Polypeptide chain elongation in Enorma shizhengliae

Class: Protein biosynthesis. Proteins placed by automatic annotation (unreviewed entries).

Other members. Genes: efp (GJE22_06220, A0A7K0GAW1)
